# Dioxin degradation - Rhodococcus triatomae
KEGG pathway rtm00621
Organism: Rhodococcus triatomae (Prokaryotes > Bacteria > Actinomycetota > Rhodococcus)
Genes are placed on KEGG's reference pathway by orthology. The organism may not use every step.
Class: Metabolism > Xenobiotics biodegradation and metabolism

Dioxins and dioxin-like compounds, including PCDDs, PCDFs and PCBs, are persistent organic pollutants (POPs) that are resistant to environmental degradation. However, POPs can be degraded by certain microorganisms with acquisition of a novel set of enzymes, such as biphenyl degradation by Paraburkholderia xenovorans LB400 involving four novel enzymes encoded in operon-like structures. DDT, another POP, and carbazol are also known to be degraded in similar pathways.

Reactions
  2-Hydroxy-2,4-pentadienoate => 4-Hydroxy-2-oxopentanoate. 2-Hydroxy-2,4-pentadienoate + H2O <=> 4-Hydroxy-2-oxopentanoate (R02601, EC 4.2.1.80). Catalysed by 2-keto-4-pentenoate hydratase: G4H71_04595, G4H71_07425.
  4-Hydroxy-2-oxopentanoate => Pyruvate + Acetaldehyde. Acetaldehyde + Pyruvate <=> 4-Hydroxy-2-oxopentanoate (R00750, EC 4.1.3.39). Catalysed by 4-hydroxy 2-oxovalerate aldolase: dmpG (G4H71_04585), dmpG (G4H71_07415).
  Acetaldehyde => Acetyl-CoA. Acetaldehyde + CoA + NAD+ <=> Acetyl-CoA + NADH + H+ (R00228, EC 1.2.1.10). Catalysed by acetaldehyde dehydrogenase: G4H71_04590, G4H71_07420.
  2-Hydroxymuconate <=> gamma-Oxalocrotonate (R03966, EC 5.3.2.6). Catalysed by 4-oxalocrotonate tautomerase: G4H71_00520.
